Glycosaminoglycan degradation - Anser brachyrhynchus (Pink-footed goose)
KEGG pathway abrc00531
Organism: Anser brachyrhynchus (Pink-footed goose)
The steps and any description are KEGG's general ones. This genome's genes are matched to them by orthology.
Only part of this genome's gene assignments is listed here.
Class: Metabolism > Glycan biosynthesis and metabolism

Keratan sulfate degradation (module M00079, partly present):
1. Keratan sulfate => (Gal)2 (GlcNAc)2 (S)3. Reaction R07805.
2. (Gal)2 (GlcNAc)2 (S)3 => (Gal)2 (GlcNAc)2 (S)2. G01945 + H2O <=> G01977 + Sulfate (R07806, EC 3.1.6.4). Catalysed by N-acetylgalactosamine-6-sulfatase: GALNS (308176454).
3. (Gal)2 (GlcNAc)2 (S)2 => (Gal)1 (GlcNAc)2 (S)2. G01977 + H2O <=> G13073 + D-Galactose (R07807, EC 3.2.1.23). Catalysed by beta-galactosidase: GLB1 (308189718).
4. (Gal)1 (GlcNAc)2 (S)2 => (Gal)1 (GlcNAc)2 (S)1. G13073 + H2O <=> G13074 + Sulfate (R07808, EC 3.1.6.14). Catalysed by N-acetylglucosamine-6-sulfatase: GNS (308188050).
5. (Gal)1 (GlcNAc)2 (S)1 => (Gal)1 (GlcNAc)1 (S)1. Reaction R07809.

Further reactions:
  Heparan sulfate <=> (GlcA)2 (GlcN)1 (GlcNAc)1 (LIdoA)1 (S)4. Heparan sulfate + H2O <=> Heparan sulfate + G13034 (R07811, EC 3.2.1.-). Catalysed by heparanase 2: HPSE2 (308197104).
  (GlcA)2 (GlcN)1 (GlcNAc)1 (LIdoA)1 (S)3 => (GlcA)2 (GlcN)1 (GlcNAc)1 (S)3. G13035 + H2O <=> G13036 + L-Iduronic acid (R07813, EC 3.2.1.76). Catalysed by L-iduronidase: IDUA (308186181).
  (GlcA)2 (GlcN)1 (GlcNAc)1 (S)2 => (GlcA)2 (GlcNAc)2 (S)2. Acetyl-CoA + G13037 <=> CoA + G13038 (R07815, EC 2.3.1.78). Catalysed by heparan-alpha-glucosaminide N-acetyltransferase: HGSNAT (308194435).
  (GlcA)1 (GlcNAc)1 (S)1 => (GlcA)1 (GlcNAc)1. G09660 + H2O <=> G02632 + Sulfate (R07819, EC 3.1.6.14). Catalysed by N-acetylglucosamine-6-sulfatase: GNS.
  (GalNAc)2 (GlcA)1 (LIdoA)1 (S)2 => (GalNAc)2 (GlcA)1 (S)2. G13042 + H2O <=> G12336 + L-Iduronic acid (R07822, EC 3.2.1.76). Catalysed by L-iduronidase: IDUA.
